L-phenylalanine biosynthesis in Sphingomonas spermidinifaciens

Class: Amino-acid biosynthesis. Proteins placed by automatic annotation (unreviewed entries).

Sub-pathway: phenylpyruvate from prephenate
Step 1 of 1: prephenate dehydratase (EC 4.2.1.51). Genes: COC42_07650 (A0A2A4B888)
  prephenate + H(+) = 3-phenylpyruvate + CO2 + H2O [RHEA:21648]
